Gut microbiome atlas model msp_1180: Glycine, serine and threonine metabolism
Organism: unclassified RF39 Mollicutes (metagenomic species pangenome msp_1180)
13 reactions.
The model file names no subsystems; reactions are grouped by the subsystem or pathway that their identifiers have in BiGG, VMH, KEGG or MetaCyc, so a group may be only a fragment of its pathway.

reaction | equation | compartment | EC | gene rule | PMID
ATP:L-aspartate 4-phosphotransferase | ATP + L-Aspartate + H+ ⇌ ADP + 4-Phospho-L-aspartate | cytosol | 2.7.2.4 | - | -
L-Aspartate-4-semialdehyde:NADP+ oxidoreductase (phosphorylating) | NADP + Phosphate + L-Aspartate4-semialdehyde ⇌ NADPH + 4-Phospho-L-aspartate | cytosol | 1.2.1.11 | - | -
L-Cystathionine Lysteine-lyase (deaminating) | H2O + Cystathionine ⇌ NH3 + L-Cysteine + 2-Oxobutyrate | cytosol | 4.4.1.1 | - | -
3-Phospho-D-glycerate:NAD+ 2-oxidoreductase | NADH + H+ + 3-Phosphonooxypyruvate → NAD + 3-Phosphoglycerate | cytosol | 1.1.1.95 | - | -
L-2,4-diaminobutyrate:2-oxoglutarate 4-aminotransferase | L-Glutamate + L-Aspartate4-semialdehyde ⇌ 2-Oxoglutarate + L-2,4-Diaminobutyrate | cytosol | 2.6.1.76 | - | -
L-2,4-diaminobutanoate carboxy-lyase | H+ + L-2,4-Diaminobutyrate → CO2 + 1,3-Propanediamine | cytosol | 4.1.1.86 | - | -
L-serine ammonia-lyase | L-Serine → NH3 + Pyruvate | cytosol | 4.2.1.13, 4.3.1.15, 4.3.1.17, 4.3.1.19 | - | -
L-Serine:glyoxylate aminotransferase | Glyoxalate + L-Serine ⇌ Glycine + Hydroxypyruvate | cytosol | 2.6.1.45 | - | -
5,10-Methylenetetrahydrofolate:glycine hydroxymethyltransferase | H2O + Glycine + 5-10-Methylenetetrahydrofolate ⇌ L-Serine + Tetrahydrofolate | cytosol | 2.1.2.1 | - | -
L-Serine hydro-lyase (adding indoleglycerol-phosphate) | L-Serine + Indoleglycerol phosphate → H2O + L-Tryptophan + Glyceraldehyde3-phosphate | cytosol | 4.2.1.20 | - | -
L-Serine hydro-lyase (adding homocysteine) | L-Serine + H2S → H2O + L-Cysteine | cytosol | 4.2.1.22 | - | -
S-aminomethyldihydrolipoylprotein:(6S)-tetrahydrofolate | Tetrahydrofolate + S-Aminomethyldihydrolipoylprotein ⇌ NH3 + 5-10-Methylenetetrahydrofolate + Dihydrolipolprotein | cytosol | 2.1.2.10 | - | -
D-Glycerate:NADP+ 2-oxidoreductase | NADH + H+ + Hydroxypyruvate → NAD + Glycerate | cytosol | 1.1.1.26, 1.1.1.29, 1.1.1.81 | - | -